Starch and sucrose metabolism in Corynebacterium propinquum DSM 44285
Subsystem of AGORA2 Corynebacterium propinquum DSM 44285, a genome-scale metabolic model of Corynebacterium propinquum DSM 44285, version 2.01. It holds 4 reactions and 4 genes.

1. 3 phospho D glyceroyl phosphate alpha D glucose 1 phosphate 6 phosphotransferase
   3-Phospho-D-glyceroyl phosphate + D-Glucose 1-phosphate <-> 3-Phospho-D-glycerate + Alpha-D-Glucose 1,6-bisphosphate  (cytosol)
   Genes: g.29586.CDS.96

2. alpha,alpha-trehalose-phosphate synthase (UDP-forming), EC 2.4.1.15
   D-Glucose 6-phosphate + UDPglucose -> H+ + alpha,alpha-Trehalose 6-phosphate + UDP  (cytosol)
   Genes: g.29586.CDS.2027

3. trehalose-phosphatase, EC 3.1.3.12
   H2O + alpha,alpha-Trehalose 6-phosphate -> phosphate + Trehalose  (cytosol)
   Genes: g.29586.CDS.2014

4. maltose trehalose isomerase, EC 5.4.99.16
   Trehalose <-> Maltose  (cytosol)
   Genes: g.29586.CDS.2084

Genes: g.29586.CDS.96, g.29586.CDS.2084, g.29586.CDS.2014, g.29586.CDS.2027